One subsystem of AGORA2 Brevibacillus agri BAB 2500, a genome-scale metabolic model of Brevibacillus agri BAB 2500, version 2.01: 17 reactions and 22 genes.

- L-aspartate + H2O + O2 → Hydrogen peroxide + Ammonium + Oxaloacetate in the cytosol. L-aspartate oxidase (EC 1.4.3.16), encoded by g.25856.CDS.1490.
- L-aspartate + O2 → Hydrogen peroxide + H+ + Iminoaspartate in the cytosol. L-aspartate oxidase (EC 1.4.3.16), encoded by 1246477.3.1144.peg.
- Dihydroxyacetone phosphate + Iminoaspartate → 2 H2O + phosphate + quinolinate(2-) in the cytosol. quinolinate synthase (EC 4.1.99.-), encoded by 1246477.3.1150.peg.
- 2 H+ + 5-Phospho-alpha-D-ribose 1-diphosphate + quinolinate(2-) → CO2 + Nicotinate D-ribonucleotide + Diphosphate in the cytosol. Nicotinate-Nucleotide Diphosphorylase (Carboxylating) (EC 2.4.2.19), encoded by 1246477.3.1143.peg.
- ATP + H+ + Nicotinate D-ribonucleotide → Deamino-NAD+ + Diphosphate in the cytosol. Nicotinate-Nucleotide Adenylyltransferase (EC 2.7.7.1, 2.7.7.18), encoded by 1246477.3.3632_4.peg or 1246477.3.5121_4.peg.
- ATP + Deamino-NAD+ + Ammonium → AMP + H+ + NAD+ + Diphosphate in the cytosol. NAD synthase (nh3) (EC 6.3.1.5, 6.3.5.1), encoded by 1246477.3.1377.peg.
- 5,6-Dimethylbenzimidazole + Nicotinate D-ribonucleotide → N1-(5-Phospho-alpha-D-ribosyl)-5,6-dimethylbenzimidazole + H+ + Nicotinate in the cytosol. Nicotinate-nucleotide dimethylbenzimidazole phosphoribosyltransferase (EC 2.4.2.21), encoded by g.25856.CDS.2149.
- H+ + Nicotinate + 5-Phospho-alpha-D-ribose 1-diphosphate → Nicotinate D-ribonucleotide + Diphosphate in the cytosol. NAPRTase (EC 2.4.2.11), encoded by g.25856.CDS.3125.
- H2O + Nicotinate D-ribonucleotide → Nicotinate D-ribonucleoside + phosphate in the cytosol. Nicotinate D-Ribonucleotide Phosphohydrolase (EC 3.1.3.-, 3.1.3.5), encoded by g.25856.CDS.730.
- H+ + Nicotinate + alpha-D-Ribose 1-phosphate ⇌ Nicotinate D-ribonucleoside + phosphate in the cytosol. nucleotide phosphatase (EC 2.4.2.1), encoded by g.25856.CDS.5364 or g.25856.CDS.384 or g.25856.CDS.2801 or g.25856.CDS.3254.
- L-aspartate + FMN → Reduced FMN + H+ + Iminoaspartate in the cytosol. L-aspartate oxidase (EC 1.4.3.16), encoded by 1246477.3.peg.1144.
- ATP + NAD+ → ADP + H+ + NADP+ in the cytosol. NAD Kinase (EC 2.7.1.23), encoded by g.25856.CDS.300 or g.25856.CDS.1179.
- dTTP + NAD+ → dTDP + H+ + NADP+ in the cytosol. NAD kinase (dTTP) (EC 2.7.1.23), encoded by g.25856.CDS.1179 or g.25856.CDS.300.
- ATP + H+ + NMN → NAD+ + Diphosphate in the cytosol. nicotinamide-nucleotide adenylyltransferase (EC 2.7.7.1, 2.7.7.18), encoded by ((g.25856.CDS.3957)) or ((g.25856.CDS.3766 or g.25856.CDS.5282)).
- ADP + H+ + NMN → ATP + N-Ribosylnicotinamide in the cytosol. NMN phosphatase (EC 3.1.3.2), encoded by g.25856.CDS.4702.
- phosphate + N-Ribosylnicotinamide ⇌ H+ + Nicotinamide + alpha-D-Ribose 1-phosphate in the cytosol. Purine-Nucleoside Phosphorylase (EC 2.4.2.-, 2.4.2.1), encoded by g.25856.CDS.384 or g.25856.CDS.3254 or g.25856.CDS.2801 or g.25856.CDS.5364.
- H2O + Nicotinamide → Nicotinate + Ammonium in the cytosol. nicotinamidase (EC 3.5.1.19), encoded by g.25856.CDS.5024.

Genes: g.25856.CDS.1490, 1246477.3.1144.peg, 1246477.3.peg.1144, g.25856.CDS.300, g.25856.CDS.1179, 1246477.3.1377.peg, g.25856.CDS.3125, g.25856.CDS.3957, g.25856.CDS.3766, g.25856.CDS.5282, g.25856.CDS.4702, g.25856.CDS.5024, 1246477.3.3632_4.peg, 1246477.3.5121_4.peg, g.25856.CDS.2149, 1246477.3.1143.peg, g.25856.CDS.5364, g.25856.CDS.384, g.25856.CDS.2801, g.25856.CDS.3254, g.25856.CDS.730, 1246477.3.1150.peg

Subsystem: NAD metabolism